NAD(+) biosynthesis in Teichococcus coralli

Class: Cofactor biosynthesis. Proteins placed by automatic annotation (unreviewed entries).

Sub-pathway: iminoaspartate from L-aspartate (dehydrogenase route)
Step 1 of 1: aspartate dehydrogenase (EC 1.4.1.21). Genes: nadX (E0493_21930, A0A845BRK7)
  L-aspartate + NAD(+) + H2O = oxaloacetate + NH4(+) + NADH + H(+) [RHEA:11788]
  L-aspartate + NADP(+) + H2O = oxaloacetate + NH4(+) + NADPH + H(+) [RHEA:11784]

Sub-pathway: nicotinate D-ribonucleotide from nicotinate
Step 1 of 1: nicotinate phosphoribosyltransferase (EC 6.3.4.21). Genes: pncB (E0493_11700, A0A845BBI5)
  5-phospho-alpha-D-ribose 1-diphosphate + nicotinate + ATP + H2O = nicotinate beta-D-ribonucleotide + ADP + phosphate + diphosphate [RHEA:36163]

Sub-pathway: deamido-NAD(+) from nicotinate D-ribonucleotide
Step 1 of 1: nicotinate-nucleotide adenylyltransferase (EC 2.7.7.18). Genes: nadD (E0493_08635, A0A845B9H4)
  nicotinate beta-D-ribonucleotide + ATP + H(+) = deamido-NAD(+) + diphosphate [RHEA:22860]

Sub-pathway: NAD(+) from deamido-NAD(+) (L-Gln route)
Step 1 of 1: NAD(+) synthase (glutamine-hydrolyzing) (EC 6.3.5.1). Genes: nadE (E0493_06025, A0A845B8P0)
  deamido-NAD(+) + L-glutamine + ATP + H2O = L-glutamate + AMP + diphosphate + NAD(+) + H(+) [RHEA:24384]
